# Glyoxylate and dicarboxylate metabolism - Chryseobacterium gallinarum
KEGG pathway cgn00630
Organism: Chryseobacterium gallinarum (Prokaryotes > Bacteria > Bacteroidota > Chryseobacterium)
Derived from the reference map by orthology, which does not show that the pathway is active here.
Class: Metabolism > Carbohydrate metabolism

## Glyoxylate cycle (module M00012, complete in this genome)
1. Acetyl-CoA + Oxaloacetate <=> Citrate. Citrate + CoA <=> Acetyl-CoA + H2O + Oxaloacetate (R00351, EC 2.3.3.1). Catalysed by citrate synthase: gltA (OK18_10255).
2. Citrate <=> cis-Aconitate. Citrate <=> cis-Aconitate + H2O (R01325, EC 4.2.1.3). Catalysed by aconitate hydratase 2 / 2-methylisocitrate dehydratase: OK18_06445; aconitate hydratase A / 2-methylisocitrate dehydratase: OK18_06450.
3. cis-Aconitate <=> Isocitrate. Isocitrate <=> cis-Aconitate + H2O (R01900, EC 4.2.1.3). Catalysed by aconitate hydratase 2 / 2-methylisocitrate dehydratase: OK18_06445; aconitate hydratase A / 2-methylisocitrate dehydratase: OK18_06450.
4. Isocitrate => Glyoxylate. Isocitrate <=> Succinate + Glyoxylate (R00479, EC 4.1.3.1). Catalysed by isocitrate/methylisocitrate lyase: OK18_03180.
5. Acetyl-CoA + Glyoxylate <=> (S)-Malate. (S)-Malate + CoA <=> Acetyl-CoA + H2O + Glyoxylate (R00472, EC 2.3.3.9). Catalysed by malate synthase: OK18_03185.
6. (S)-Malate <=> Oxaloacetate. (S)-Malate + NAD+ <=> Oxaloacetate + NADH + H+ (R00342, EC 1.1.1.37). Catalysed by malate dehydrogenase: OK18_02195.

## Propanoyl-CoA metabolism, propanoyl-CoA => succinyl-CoA (module M00741, partly present)
1. Propanoyl-CoA => (S)-Methylmalonyl-CoA. Reaction R01859. No gene is listed for this step.
2. (S)-Methylmalonyl-CoA => (R)-Methylmalonyl-CoA. (R)-Methylmalonyl-CoA <=> (S)-Methylmalonyl-CoA (R02765, EC 5.1.99.1). Catalysed by methylmalonyl-CoA/ethylmalonyl-CoA epimerase: OK18_11570.
3. (R)-Methylmalonyl-CoA <=> Succinyl-CoA (R00833, EC 5.4.99.2). Catalysed by methylmalonyl-CoA mutase: OK18_06750, OK18_18620.

## Further reactions
Acetyl-CoA => Acetoacetyl-CoA. 2 Acetyl-CoA <=> CoA + Acetoacetyl-CoA (R00238, EC 2.3.1.9). Catalysed by acetyl-CoA C-acetyltransferase: OK18_08980, OK18_18535.
(2S)-Ethylmalonyl-CoA <=> (2R)-Ethylmalonyl-CoA (R09979, EC 5.1.99.1). Catalysed by methylmalonyl-CoA/ethylmalonyl-CoA epimerase: OK18_11570.
2-Phosphoglycolate => Glycolate. 2-Phosphoglycolate + H2O <=> Glycolate + Orthophosphate (R01334, EC 3.1.3.18). Catalysed by phosphoglycolate phosphatase: OK18_19615.
Hydrogen peroxide => Oxygen. 2 Hydrogen peroxide <=> Oxygen + 2 H2O (R00009, EC 1.11.1.6). Catalysed by catalase: OK18_06380, katE (OK18_17155).
Glycine => L-Serine. 5,10-Methylenetetrahydrofolate + Glycine + H2O <=> Tetrahydrofolate + L-Serine (R00945, EC 2.1.2.1). Catalysed by glycine hydroxymethyltransferase: glyA (OK18_02695).
Hydroxypyruvate => D-Glycerate. D-Glycerate + NAD+ <=> Hydroxypyruvate + NADH + H+ (R01388, EC 1.1.1.26). Catalysed by glyoxylate reductase: OK18_20155.
Glycine => Ammonia. Glycine + Tetrahydrofolate + NAD+ <=> 5,10-Methylenetetrahydrofolate + Ammonia + CO2 + NADH + H+ (R01221, EC 1.4.1.27). Catalysed by glycine cleavage system P protein (glycine dehydrogenase): OK18_19970; dihydrolipoyl dehydrogenase: OK18_00075, OK18_19280; glycine cleavage system T protein (aminomethyltransferase): OK18_14980; glycine cleavage system H protein: OK18_10550.
Glycolate <=> Glyoxylate. Glycolate + NAD+ <=> Glyoxylate + NADH + H+ (R00717, EC 1.1.1.26). Catalysed by glyoxylate reductase: OK18_20155.
L-Glutamate => L-Glutamine. ATP + L-Glutamate + Ammonia <=> ADP + Orthophosphate + L-Glutamine (R00253, EC 6.3.1.2). Catalysed by glutamine synthetase: OK18_08740.
Acetate => Acetyl-CoA. ATP + Acetate + CoA <=> AMP + Diphosphate + Acetyl-CoA (R00235, EC 6.2.1.1). Catalysed by acetyl-CoA synthetase: OK18_15645.

## Compounds on the reference map, across all species
Oxygen; CO2; Ammonia; Pyruvate; Acetyl-CoA; L-Glutamate; 2-Oxoglutarate; Hydrogen peroxide; Acetate; Oxaloacetate; Glycine; Succinate; Glyoxylate; Formate; L-Glutamine; L-Serine; Succinyl-CoA; Propanoyl-CoA; Glycerone phosphate; Butanoyl-CoA; (S)-Malate; Citrate; Glycolate; Hydroxypyruvate; 3-Phospho-D-glycerate; Oxalate; D-Glycerate; Glycolaldehyde; Isocitrate; Oxalyl-CoA; Acetoacetyl-CoA; cis-Aconitate; meso-Tartaric acid; 2-Phospho-D-glycerate; (S)-Methylmalonyl-CoA; Formyl-CoA; Crotonoyl-CoA; Pentanoyl-CoA; (R,R)-Tartaric acid; Dihydroxyfumarate; 2-Phosphoglycolate; 4-Hydroxy-2-oxoglutarate; 2-Hydroxy-3-oxopropanoate; D-Ribulose 1,5-bisphosphate; (R)-Methylmalonyl-CoA; Ethylene glycol; Mesaconate; 3-Ethylmalate; 3-Oxalomalate; 3-Propylmalate; Formyl phosphate; 2-Hydroxy-3-oxoadipate; 2-Hydroxy-3-oxosuccinate; trans-2,3-Epoxysuccinate; (R)-3-Hydroxybutanoyl-CoA; L-threo-3-Methylaspartate; L-Malyl-CoA; L-erythro-3-Methylmalyl-CoA; 2-Methylfumaryl-CoA; N-Formylderivatives; (2S)-Ethylmalonyl-CoA; (2S)-Methylsuccinyl-CoA; (2R)-Ethylmalonyl-CoA; D-Ribulose 1-phosphate

## Modules complete in this genome
Glyoxylate cycle (M00012)
Glycine cleavage system (M00621)

## Related pathways
Glycolysis / Gluconeogenesis; Citrate cycle (TCA cycle); Pentose phosphate pathway; Ascorbate and aldarate metabolism; Fatty acid degradation; Purine metabolism; Alanine, aspartate and glutamate metabolism; Glycine, serine and threonine metabolism; Pyruvate metabolism; Carbon fixation by Calvin cycle; Vitamin B6 metabolism; Nitrogen metabolism
